KBase model GCF_000195975.1: Phenylalanine metabolism
Organism: Parasynechococcus marenigrum WH 8102
3 reactions and 3 genes.
The model file names no subsystems; reactions are grouped by the subsystem or pathway that their identifiers have in BiGG, VMH, KEGG or MetaCyc, so a group may be only a fragment of its pathway.

1. 2-phenylacetamide amidohydrolase (rxn01843_c0), EC 3.5.1.4
   H2O + H+ + 2-Phenylacetamide <-> NH3 + PACT  (cytosol)
   Genes: TX72_RS05025
   KEGG R02540

2. 4-hydroxy-2-oxopentanoate pyruvate-lyase (acetaldehyde-forming) (rxn00540_c0), EC 4.1.3.39
   Pyruvate + Acetaldehyde <-> 4-Hydroxy-2-oxovalerate  (cytosol)
   Genes: TX72_RS12990
   KEGG R00750

3. L-Phenylalanine:2-oxoglutarate aminotransferase (rxn00493_c0), EC 2.6.1.1, 2.6.1.5, 2.6.1.57
   2-Oxoglutarate + L-Phenylalanine <-> L-Glutamate + Phenylpyruvate  (cytosol)
   Genes: TX72_RS11700
   KEGG R00694

Genes: TX72_RS05025, TX72_RS12990, TX72_RS11700